# Polyketide sugar unit biosynthesis - Mycolicibacterium anyangense
KEGG pathway many00523
Organism: Mycolicibacterium anyangense (Prokaryotes > Bacteria > Actinomycetota > Mycolicibacterium)
Derived from the reference map by orthology, which does not show that the pathway is active here.
Class: Metabolism > Metabolism of terpenoids and polyketides

## dTDP-L-Rha biosynthesis, Glc-1P => dTDP-L-Rha (module M00793, complete in this genome)
1) D-Glucose 1-phosphate => dTDP-glucose. dTTP + D-Glucose 1-phosphate <=> Diphosphate + dTDP-glucose (R02328, EC 2.7.7.24). Catalysed by glucose-1-phosphate thymidylyltransferase: MANY_23450.
2) dTDP-glucose => dTDP-4-oxo-6-deoxy-D-glucose. dTDP-glucose <=> dTDP-4-oxo-6-deoxy-D-glucose + H2O (R06513, EC 4.2.1.46). Catalysed by dTDP-glucose 4,6-dehydratase: MANY_23440, rmlB1 (MANY_50270).
3) dTDP-4-oxo-6-deoxy-D-glucose <=> dTDP-4-dehydro-beta-L-rhamnose (R06514, EC 5.1.3.13). Catalysed by dTDP-4-dehydrorhamnose 3,5-epimerase/reductase: MANY_23430.
4) dTDP-4-dehydro-beta-L-rhamnose => dTDP-L-rhamnose. dTDP-L-rhamnose + NADP+ <=> dTDP-4-dehydro-beta-L-rhamnose + NADPH + H+ (R02777, EC 1.1.1.133). Catalysed by dTDP-4-dehydrorhamnose reductase: rmlD (MANY_52630); dTDP-4-dehydrorhamnose 3,5-epimerase/reductase: MANY_23430.

## Further reactions
- dTDP-glucose => dTDP-D-glucuronate. dTDP-glucose + 2 NAD+ + H2O <=> dTDP-D-glucuronate + 2 NADH + 2 H+ (R11471, EC 1.1.1.-). Catalysed by dTDP-alpha-D-glucose dehydrogenase: MANY_23230.
- dTDP-D-glucuronate => dTDP-4-oxo-alpha-D-xylose. dTDP-D-glucuronate + NAD+ <=> dTDP-4-oxo-alpha-D-xylose + CO2 + NADH + H+ (R11472, EC 1.1.1.-). Catalysed by dTDP-alpha-D-glucuronic acid decarboxylase: galE_1 (MANY_23220).
- dTDP-6-deoxy-beta-L-talose <=> dTDP-L-rhamnose (R10279, EC 5.1.3.25). Catalysed by dTDP-L-rhamnose 4-epimerase: MANY_23170, galE3 (MANY_47710).

## Modules complete in this genome
- dTDP-L-Rha biosynthesis, Glc-1P => dTDP-L-Rha (M00793)
